(R)-pantothenate biosynthesis in Limnovirga soli

Class: Cofactor biosynthesis. Proteins placed by automatic annotation (unreviewed entries).

Sub-pathway: (R)-pantoate from 3-methyl-2-oxobutanoate
Step 1 of 2: 3-methyl-2-oxobutanoate hydroxymethyltransferase (EC 2.1.2.11). Genes: panB (GD597_20495, A0A8J8FGW9)
  (6R)-5,10-methylene-5,6,7,8-tetrahydrofolate + 3-methyl-2-oxobutanoate + H2O = 2-dehydropantoate + (6S)-5,6,7,8-tetrahydrofolate [RHEA:11824]

Sub-pathway: beta-alanine from L-aspartate
Step 1 of 1: aspartate 1-decarboxylase (EC 4.1.1.11). Genes: panD (GD597_20470, A0A8J8FHR4)
  L-aspartate + H(+) = beta-alanine + CO2 [RHEA:19497]

Sub-pathway: (R)-pantothenate from (R)-pantoate and beta-alanine
Step 1 of 1: pantoate--beta-alanine ligase (AMP-forming) (EC 6.3.2.1). Genes: panC (GD597_20465, A0A8J8FMZ6)
  (R)-pantoate + beta-alanine + ATP = (R)-pantothenate + AMP + diphosphate + H(+) [RHEA:10912]
